Pyruvate metabolism - Microbacterium suwonense
KEGG pathway msuw00620
Organism: Microbacterium suwonense (Prokaryotes > Bacteria > Actinomycetota > Microbacterium)
The steps and any description are KEGG's general ones. This genome's genes are matched to them by orthology.
Class: Metabolism > Carbohydrate metabolism

[Pyruvate oxidation, pyruvate => acetyl-CoA (module M00307, complete in this genome)]
1) Pyruvate + Thiamin diphosphate => 2-(alpha-Hydroxyethyl)thiamine diphosphate. Pyruvate + Thiamin diphosphate <=> 2-(alpha-Hydroxyethyl)thiamine diphosphate + CO2 (R00014, EC 1.2.4.1). Catalysed by pyruvate dehydrogenase E1 component: GCM10025863_07630.
2) 2-(alpha-Hydroxyethyl)thiamine diphosphate + Enzyme N6-(lipoyl)lysine <=> [Dihydrolipoyllysine-residue acetyltransferase] S-acetyldihydrolipoyllysine + Thiamin diphosphate (R03270, EC 1.2.4.1). Catalysed by pyruvate dehydrogenase E1 component: GCM10025863_07630.
3) [Dihydrolipoyllysine-residue acetyltransferase] S-acetyldihydrolipoyllysine <=> Acetyl-CoA + Enzyme N6-(dihydrolipoyl)lysine. Acetyl-CoA + Enzyme N6-(dihydrolipoyl)lysine <=> CoA + [Dihydrolipoyllysine-residue acetyltransferase] S-acetyldihydrolipoyllysine (R02569, EC 2.3.1.12). Catalysed by pyruvate dehydrogenase E2 component (dihydrolipoyllysine-residue acetyltransferase): GCM10025863_07910.
* Alternative to steps 1-3: Pyruvate => Acetyl-CoA. Pyruvate + CoA + NAD+ <=> Acetyl-CoA + CO2 + NADH + H+ (R00209, EC 1.2.1.104). Catalysed by pyruvate dehydrogenase E1 component: GCM10025863_07630; dihydrolipoyl dehydrogenase: GCM10025863_04880, pdhD (GCM10025863_07920); pyruvate dehydrogenase E2 component (dihydrolipoyllysine-residue acetyltransferase): GCM10025863_07910.
4) Enzyme N6-(dihydrolipoyl)lysine <=> Enzyme N6-(lipoyl)lysine. Enzyme N6-(dihydrolipoyl)lysine + NAD+ <=> Enzyme N6-(lipoyl)lysine + NADH + H+ (R07618, EC 1.8.1.4). Catalysed by dihydrolipoyl dehydrogenase: GCM10025863_04880, pdhD.

[Phosphate acetyltransferase-acetate kinase pathway, acetyl-CoA => acetate (module M00579, complete in this genome)]
1) Acetyl-CoA <=> Acetyl phosphate. Acetyl-CoA + Orthophosphate <=> CoA + Acetyl phosphate (R00230, EC 2.3.1.8). Catalysed by phosphate acetyltransferase: GCM10025863_00750.
2) Acetyl phosphate <=> Acetate. ATP + Acetate <=> ADP + Acetyl phosphate (R00315, EC 2.7.2.1). Catalysed by acetate kinase: ackA (GCM10025863_00770).

[Further reactions]
* Phosphoenolpyruvate => Oxaloacetate. Orthophosphate + Oxaloacetate <=> H2O + Phosphoenolpyruvate + CO2 (R00345, EC 4.1.1.31). Catalysed by phosphoenolpyruvate carboxylase: GCM10025863_15790.
* Pyruvate <=> Phosphoenolpyruvate. ATP + Pyruvate + H2O <=> AMP + Phosphoenolpyruvate + Orthophosphate (R00199, EC 2.7.9.2). Catalysed by pyruvate, water dikinase: ppsA_1 (GCM10025863_19090), ppsA_2 (GCM10025863_29400).
* Phosphoenolpyruvate => Pyruvate. ATP + Pyruvate <=> ADP + Phosphoenolpyruvate (R00200, EC 2.7.1.40). Catalysed by pyruvate kinase: GCM10025863_09150.
* Acetate <=> Acetyl adenylate. ATP + Acetate <=> Diphosphate + Acetyl adenylate (R00316, EC 6.2.1.1). Catalysed by acetyl-CoA synthetase: acs (GCM10025863_26690), acsA (GCM10025863_00970).
* Acetyl adenylate <=> Acetyl-CoA. Acetyl adenylate + CoA <=> AMP + Acetyl-CoA (R00236, EC 6.2.1.1). Catalysed by acetyl-CoA synthetase: acs, acsA.
* Acetyl-CoA => Acetoacetyl-CoA. 2 Acetyl-CoA <=> CoA + Acetoacetyl-CoA (R00238, EC 2.3.1.9). Catalysed by acetyl-CoA C-acetyltransferase: GCM10025863_11430.
* Acetyl-CoA => (S)-Malate. (S)-Malate + CoA <=> Acetyl-CoA + H2O + Glyoxylate (R00472, EC 2.3.3.9). Catalysed by malate synthase: glcB1 (GCM10025863_23860), aceB_2 (GCM10025863_32670), aceB_1 (GCM10025863_00020).
* Pyruvate => Oxaloacetate. ATP + Pyruvate + HCO3- <=> ADP + Orthophosphate + Oxaloacetate (R00344, EC 6.4.1.1). Catalysed by pyruvate carboxylase: GCM10025863_04940.
* Pyruvate => Acetate. Pyruvate + Ubiquinone + H2O <=> Acetate + Ubiquinol + CO2 (R03145, EC 1.2.5.1). Catalysed by pyruvate dehydrogenase (quinone): GCM10025863_32760, GCM10025863_00100.
* Acetyl-CoA => Malonyl-CoA. ATP + Acetyl-CoA + HCO3- <=> ADP + Orthophosphate + Malonyl-CoA (R00742, EC 6.4.1.2). Catalysed by acetyl-CoA/propionyl-CoA/long-chain acyl-CoA carboxylase, biotin carboxylase, biotin carboxyl carrier protein: GCM10025863_03540, GCM10025863_09700.
* Acetyl-CoA => alpha-Isopropylmalate. alpha-Isopropylmalate + CoA <=> Acetyl-CoA + 3-Methyl-2-oxobutanoic acid + H2O (R01213, EC 2.3.3.13). Catalysed by 2-isopropylmalate synthase: GCM10025863_06700.
* Phosphoenolpyruvate => Pyruvate. Nucleoside triphosphate + Pyruvate <=> NDP + Phosphoenolpyruvate (R02320, EC 2.7.1.40). Catalysed by pyruvate kinase: GCM10025863_09150.
* Oxaloacetate <=> Phosphoenolpyruvate. GTP + Oxaloacetate <=> GDP + Phosphoenolpyruvate + CO2 (R00431, EC 4.1.1.32). Catalysed by phosphoenolpyruvate carboxykinase (GTP): pckG (GCM10025863_16080).
* Oxaloacetate <=> Phosphoenolpyruvate. ITP + Oxaloacetate <=> IDP + Phosphoenolpyruvate + CO2 (R00726, EC 4.1.1.32). Catalysed by phosphoenolpyruvate carboxykinase (GTP): pckG.
* (S)-Malate <=> Fumarate. (S)-Malate <=> Fumarate + H2O (R01082, EC 4.2.1.2). Catalysed by fumarate hydratase, class II: fumC (GCM10025863_15480).
* (S)-Malate <=> Oxaloacetate. (S)-Malate + FAD <=> Oxaloacetate + FADH2 (R01257, EC 1.1.5.4). Catalysed by malate dehydrogenase (quinone): mqo1 (GCM10025863_00870).
* (S)-Lactate => Pyruvate. (S)-Lactate + 2 Ferricytochrome c <=> Pyruvate + 2 Ferrocytochrome c + 2 H+ (R00196, EC 1.1.2.3). Catalysed by L-lactate dehydrogenase (cytochrome): GCM10025863_00900.
* (S)-Lactate => Acetate. (S)-Lactate + Oxygen <=> Acetate + CO2 + H2O (R00319, EC 1.13.12.4). Catalysed by lactate 2-monooxygenase: GCM10025863_28400.
* Acetaldehyde <=> Acetate. Acetaldehyde + NAD+ + H2O <=> Acetate + NADH + H+ (R00710, EC 1.2.1.3). Catalysed by aldehyde dehydrogenase (NAD+): GCM10025863_05710, GCM10025863_19370.
* Acetaldehyde <=> Acetate. Acetaldehyde + NADP+ + H2O <=> Acetate + NADPH + H+ (R00711, EC 1.2.1.-). Catalysed by aldehyde dehydrogenase: GCM10025863_25940.

[Modules complete in this genome]
* Phosphate acetyltransferase-acetate kinase pathway, acetyl-CoA => acetate (M00579)
* Pyruvate oxidation, pyruvate => acetyl-CoA (M00307)
